Pathway: Glycerophospholipid metabolism - Oligella urethralis
KEGG pathway our00564
Organism: Oligella urethralis (Prokaryotes > Bacteria > Betaproteobacteria > Oligella)
The steps and any description are KEGG's general ones. This genome's genes are matched to them by orthology.
Class: Metabolism > Lipid metabolism

## Phosphatidylethanolamine (PE) biosynthesis, PA => PS => PE (module M00093, complete in this genome)
(1) Phosphatidate => CDP-diacylglycerol. CTP + Phosphatidate <=> Diphosphate + CDP-diacylglycerol (R01799, EC 2.7.7.41). Catalysed by phosphatidate cytidylyltransferase: CEQ07_05925.
(2) CDP-diacylglycerol => Phosphatidylserine. CDP-diacylglycerol + L-Serine <=> CMP + Phosphatidylserine (R01800, EC 2.7.8.8). Catalysed by CDP-diacylglycerol---serine O-phosphatidyltransferase: pssA (CEQ07_09355).
(3) Phosphatidylserine => Phosphatidylethanolamine. Phosphatidylserine <=> Phosphatidylethanolamine + CO2 (R02055, EC 4.1.1.65). Catalysed by phosphatidylserine decarboxylase: CEQ07_09360.

## Further reactions
* sn-Glycerol 3-phosphate <=> Glycerone phosphate. sn-Glycerol 3-phosphate + NAD+ <=> Glycerone phosphate + NADH + H+ (R00842, EC 1.1.1.94). Catalysed by glycerol-3-phosphate dehydrogenase (NAD(P)+): CEQ07_01550.
* 1-Acyl-sn-glycerol 3-phosphate => Phosphatidate. Phosphatidate + CoA <=> 1-Acyl-sn-glycerol 3-phosphate + Acyl-CoA (R02241, EC 2.3.1.51). Catalysed by 1-acyl-sn-glycerol-3-phosphate acyltransferase: CEQ07_01000, CEQ07_03065.
* sn-Glycerol 3-phosphate <=> Glycerone phosphate. sn-Glycerol 3-phosphate + NADP+ <=> Glycerone phosphate + NADPH + H+ (R00844, EC 1.1.1.94). Catalysed by glycerol-3-phosphate dehydrogenase (NAD(P)+): CEQ07_01550.
* sn-Glycerol 3-phosphate => 1-Acyl-sn-glycerol 3-phosphate. Acyl phosphate + sn-Glycerol 3-phosphate <=> 1-Acyl-sn-glycerol 3-phosphate + Orthophosphate (R12241, EC 2.3.1.275). Catalysed by acyl phosphate:glycerol-3-phosphate acyltransferase: CEQ07_06775.
* CDP-diacylglycerol => Phosphatidylglycerophosphate. CDP-diacylglycerol + sn-Glycerol 3-phosphate <=> CMP + Phosphatidylglycerophosphate (R01801, EC 2.7.8.5). Catalysed by CDP-diacylglycerol---glycerol-3-phosphate 3-phosphatidyltransferase: pgsA (CEQ07_07670).
* Phosphatidylglycerol => Cardiolipin. 2 Phosphatidylglycerol <=> Cardiolipin + Glycerol (R07390, EC 2.7.8.-). Catalysed by cardiolipin synthase A/B: cls (CEQ07_02500).

## Other genes on the map
* CEQ07_09590: phosphatidylglycerophosphatase

## Modules complete in this genome
* Phosphatidylethanolamine (PE) biosynthesis, PA => PS => PE (M00093)
